Arginine biosynthesis in Georhizobium profundi WS11

Genome GCF_003952725.1 (Alphaproteobacteria); 11 of 12 orthologous groups present.

- ArgJ, Glutamate N-acetyltransferase (ornithine transacetylase) (COG1364; EC 2.3.1.1;EC 2.3.1.35): D5400_RS20620 (WP_126012299.1, 410 aa)
  L-glutamate + acetyl-CoA = N-acetyl-L-glutamate + CoA + H(+); N(2)-acetyl-L-ornithine + L-glutamate = N-acetyl-L-glutamate + L-ornithine
- ArgB, N-acetylglutamate kinase (COG0548; EC 2.7.2.8): D5400_RS01190 (WP_126006867.1, 297 aa)
  N-acetyl-L-glutamate + ATP = N-acetyl-L-glutamyl 5-phosphate + ADP
- ArgC, N-acetyl-gamma-glutamylphosphate reductase (COG0002; EC 1.2.1.38): D5400_RS14760 (WP_126010706.1, 313 aa)
  N-acetyl-L-glutamate 5-semialdehyde + phosphate + NADP(+) = N-acetyl-L-glutamyl 5-phosphate + NADPH + H(+)
- ArgD, Acetylornithine aminotransferase (COG0160; EC 2.6.1.11): D5400_RS02285 (WP_126007270.1, 436 aa), D5400_RS05065 (WP_126008295.1, 429 aa)
  N(2)-acetyl-L-ornithine + 2-oxoglutarate = N-acetyl-L-glutamate 5-semialdehyde + L-glutamate
- ArgD, Acetylornithine aminotransferase (COG4992; EC 2.6.1.11;EC 2.6.1.17): D5400_RS05285 (WP_126008369.1, 399 aa)
  N(2)-acetyl-L-ornithine + 2-oxoglutarate = N-acetyl-L-glutamate 5-semialdehyde + L-glutamate; N-succinyl-(2S,6S)-2,6-diaminopimelate + 2-oxoglutarate = (S)-2-succinylamino-6-oxoheptanedioate + L-glutamate
- ArgE, Acetylornithine deacetylase (COG0624; EC 3.5.1.16): D5400_RS00070 (WP_126006447.1, 397 aa), D5400_RS01225 (WP_126006877.1, 465 aa), D5400_RS01335 (WP_126006921.1, 437 aa), D5400_RS03570 (WP_126007723.1, 456 aa), D5400_RS03595 (WP_126007734.1, 383 aa), D5400_RS05125 (WP_205665518.1, 385 aa), D5400_RS09235 (WP_126009748.1, 415 aa)
  N(2)-acetyl-L-ornithine + H2O = L-ornithine + acetate
- CarA, Carbamoylphosphate synthase small subunit (COG0505; EC 6.3.5.5): D5400_RS07795 (WP_126009242.1, 406 aa)
  hydrogencarbonate + L-glutamine + 2 ATP + H2O = carbamoyl phosphate + L-glutamate + 2 ADP + phosphate + 2 H(+)
- CarB, Carbamoylphosphate synthase large subunit (COG0458; EC 6.3.5.5): D5400_RS07775 (WP_126009235.1, 1166 aa)
  hydrogencarbonate + L-glutamine + 2 ATP + H2O = carbamoyl phosphate + L-glutamate + 2 ADP + phosphate + 2 H(+)
- ArgF, Ornithine carbamoyltransferase (COG0078; EC 2.1.3.3): D5400_RS05290 (WP_126008371.1, 307 aa)
  carbamoyl phosphate + L-ornithine = L-citrulline + phosphate + H(+)
- ArgG, Argininosuccinate synthase (COG0137; EC 6.3.4.5): D5400_RS02990 (WP_126007524.1, 408 aa)
  L-citrulline + L-aspartate + ATP = 2-(N(omega)-L-arginino)succinate + AMP + diphosphate + H(+)
- ArgH, Argininosuccinate lyase (COG0165; EC 4.3.2.1): D5400_RS20735 (WP_126012352.1, 467 aa)
  2-(N(omega)-L-arginino)succinate = fumarate + L-arginine
Not found in this genome: ArgA (COG1246)
